A KEGG organism pathway
Organism: Eublepharis macularius (Leopard gecko) (Eukaryotes > Animals > Reptiles > Squamata)
The steps and any description are KEGG's general ones. This genome's genes are matched to them by orthology.

Reaction sequence 1
1) C22970 => C22971. C22970 + H2O <=> C22971 + Hexadecanoic acid (R13398, EC 3.-.-.-). Catalysed by GPI inositol-deacylase: PGAP1 (129324398).
2) C22971 => C22963. C22971 + H2O <=> C22963 + Ethanolamine phosphate (R13399, EC 3.1.-.-). Catalysed by ethanolamine phosphate phosphodiesterase: MPPE1 (129333160).
3) C22963 => C22964. C22963 + H2O <=> C22964 + Unsaturated fatty acid (R13394, EC 3.1.1.-). Catalysed by post-GPI attachment to proteins factor 3: PGAP3 (129340637).
4) C22964 => C22965. C22964 + Stearoyl-CoA <=> C22965 + CoA (R13396, EC 2.3.1.-). Catalysed by post-GPI attachment to proteins factor 2: 129325846, PGAP2 (129326064).

Reaction sequence 2 (genes listed for only part of it)
1) 1-Phosphatidyl-D-myo-inositol => (GlcNAc)1 (Ino-P)1. UDP-N-acetyl-D-glucosamine + 1-Phosphatidyl-D-myo-inositol <=> UDP + G00143 (R05916, EC 2.4.1.198). Catalysed by phosphatidylinositol N-acetylglucosaminyltransferase subunit A: PIGA (129333296); phosphatidylinositol N-acetylglucosaminyltransferase subunit H: PIGH (129324164); phosphatidylinositol N-acetylglucosaminyltransferase subunit C: PIGC (129330598); phosphatidylinositol N-acetylglucosaminyltransferase subunit Q: PIGQ (129338840); phosphatidylinositol N-acetylglucosaminyltransferase subunit P: PIGP (129325484); dolichol phosphate-mannose biosynthesis regulatory protein: DPM2 (129342253); phosphatidylinositol N-acetylglucosaminyltransferase subunit Y: PIGY (129337024).
2) (GlcNAc)1 (Ino-P)1 => (GlcN)1 (Ino-P)1. G00143 + H2O <=> G00144 + Acetate (R05917, EC 3.5.1.89). Catalysed by N-acetylglucosaminylphosphatidylinositol deacetylase: PIGL (129344546).
3) (GlcN)1 (Ino-P)1 => (GlcN)1 (Ino(acyl)-P)1. Reaction R05918. No gene is listed for this step.
4) (GlcN)1 (Ino(acyl)-P)1 => (GlcN)1 (Ino(acyl)-P)1 (Man)1. Dolichyl phosphate D-mannose + G00145 <=> Dolichyl phosphate + G00146 (R05919, EC 2.4.1.-). Catalysed by GPI mannosyltransferase 1 subunit M: 129335320; GPI mannosyltransferase 1 subunit X: PIGX (129331670).
5) (GlcN)1 (Ino(acyl)-P)1 (Man)1 <=> (GlcN)1 (Ino(acyl)-P)1 (Man)2. G00146 + Dolichyl phosphate D-mannose <=> G13128 + Dolichyl phosphate (R12350, EC 2.4.1.-). Catalysed by GPI mannosyltransferase 2: PIGV (129343041).
6) (GlcN)1 (Ino(acyl)-P)1 (Man)2 <=> (GlcN)1 (Ino(acyl)-P)1 (Man)2 (EtN)1 (P)1. G13128 + Phosphatidylethanolamine <=> G00148 + 1,2-Diacyl-sn-glycerol (R12351, EC 2.7.-.-). Catalysed by GPI ethanolamine phosphate transferase 1: PIGN (129334034).
7) (GlcN)1 (Ino(acyl)-P)1 (Man)2 (EtN)1 (P)1 => (GlcN)1 (Ino(acyl)-P)1 (Man)3 (EtN)1 (P)1. Dolichyl phosphate D-mannose + G00148 <=> Dolichyl phosphate + G00149 (R05922, EC 2.4.1.-). Catalysed by GPI mannosyltransferase 3: PIGB (129345727).
8) (GlcN)1 (Ino(acyl)-P)1 (Man)3 (EtN)1 (P)1 => (GlcN)1 (Ino(acyl)-P)1 (Man)3 (EtN)2 (P)2. Phosphatidylethanolamine + G00149 <=> 1,2-Diacyl-sn-glycerol + G13044 (R08107, EC 2.7.-.-). Catalysed by GPI ethanolamine phosphate transferase 2/3 subunit F: PIGF (129332713); GPI ethanolamine phosphate transferase 3 subunit O: PIGO (129334463).
9) (GlcN)1 (Ino(acyl)-P)1 (Man)3 (EtN)2 (P)2 => (GlcN)1 (Ino(acyl)-P)1 (Man)3 (EtN)3 (P)3. Phosphatidylethanolamine + G13044 <=> 1,2-Diacyl-sn-glycerol + G13152 (R12702, EC 2.7.-.-). Catalysed by GPI ethanolamine phosphate transferase 2/3 subunit F: PIGF; ethanolamine phosphate transferase 2 subunit G: PIGG (129334306).

Further reactions
- (GlcN)1 (Ino-P)1 => 6-(alpha-D-glucosaminyl)-1D-myo-inositol. G00144 + H2O <=> 6-(alpha-D-glucosaminyl)-1D-myo-inositol + Phosphatidate (R06623, EC 3.1.4.50). Catalysed by glycosylphosphatidylinositol phospholipase D: GPLD1 (129333212).
- (GlcN)1 (Ino(acyl)-P)1 (Man)4 (EtN)1 (P)1 + Phosphatidylethanolamine => (GlcN)1 (Ino(acyl)-P)1 (Man)4 (EtN)2 (P)2. Phosphatidylethanolamine + G00140 <=> 1,2-Diacyl-sn-glycerol + G00141 (R05923, EC 2.7.-.-). Catalysed by GPI ethanolamine phosphate transferase 2/3 subunit F: PIGF; GPI ethanolamine phosphate transferase 3 subunit O: PIGO.
- (GlcN)1 (Ino(acyl)-P)1 (Man)4 (EtN)2 (P)2 + Phosphatidylethanolamine => (GlcN)1 (Ino(acyl)-P)1 (Man)4 (EtN)3 (P)3. Phosphatidylethanolamine + G00141 <=> 1,2-Diacyl-sn-glycerol + G00151 (R05924, EC 2.7.-.-). Catalysed by GPI ethanolamine phosphate transferase 2/3 subunit F: PIGF; ethanolamine phosphate transferase 2 subunit G: PIGG.
- C22972 => Hexadecanoic acid + C22966. C22972 + H2O <=> C22966 + Hexadecanoic acid (R12687, EC 3.-.-.-). Catalysed by GPI inositol-deacylase: PGAP1.
- C22966 => C22967. C22966 + H2O <=> C22967 + Unsaturated fatty acid (R13395, EC 3.1.1.-). Catalysed by post-GPI attachment to proteins factor 3: PGAP3.
- (GlcN)1 (Man)3 (EtN)2 (P)2 (protein)1 (Ino-P)1 => (GalNAc)1 (GlcN)1 (Man)3 (EtN)2 (P)2 (protein)1 (Ino-P)1. UDP-N-acetyl-D-galactosamine + G13046 <=> UDP + G13350 (R13390). Catalysed by post-GPI attachment to proteins factor 4: PGAP4 (129335083).
- (GalNAc)1 (GlcN)1 (Man)3 (EtN)2 (P)2 (protein)1 (Ino-P)1 => (Gal)1 (GalNAc)1 (GlcN)1 (Man)3 (EtN)2 (P)2 (protein)1 (Ino-P)1. UDP-D-galactose + G13350 <=> UDP + G13351 (R13391, EC 2.4.1.62). Catalysed by ganglioside galactosyltransferase: B3GALT4 (129329172).

Other genes on the map
- GPAA1 (129333481): GPI-anchor transamidase subunit GAA1 [K05289]
- PIGK (129330136): GPI-anchor transamidase subunit K [K05290]
- PIGS (129344621): GPI-anchor transamidase subunit S [K05291]
- PIGT (129330562): GPI-anchor transamidase subunit T [K05292]
- PIGU (129330490): GPI-anchor transamidase subunit U [K05293]

Name of this pathway: Glycosylphosphatidylinositol (GPI)-anchor biosynthesis - Eublepharis macularius (Leopard gecko)
KEGG pathway emc00563
Class: Metabolism > Glycan biosynthesis and metabolism

Modules complete in this genome
- GPI-anchor remodeling (M00983)
